Peptidoglycan recycling in Bradyrhizobium cytisi

Class: Cell wall biogenesis. Proteins placed by automatic annotation (unreviewed entries).

Member: anhydro-N-acetylmuramic acid kinase (EC 2.7.1.170). Genes: anmK (FXB38_00345, A0A5S4X348)
  1,6-anhydro-N-acetyl-beta-muramate + ATP + H2O = N-acetyl-D-muramate 6-phosphate + ADP + H(+) [RHEA:24952]
